Organism: Prauserella isguenensis. Proteins placed by automatic annotation (unreviewed entries).

Member: diacylglycerol O-acyltransferase (EC 2.3.1.20). Genes: FHS23_002935 (A0A839S2D6), FHS23_003296 (A0A839S6G6), FHS23_004007 (A0A839S6I1)
  an acyl-CoA + a 1,2-diacyl-sn-glycerol = a triacyl-sn-glycerol + CoA [RHEA:10868]

Pathway: triacylglycerol biosynthesis (glycerolipid metabolism) in Prauserella isguenensis.
